Vesicle trafficking > post-Golgi trafficking > clathrin coated vesicle (CCV) machinery > TPLATE cargo co-adaptor complex > component EH
Acer truncatum, MapMan bin assignment (PLAZA 5.0)

Identifier: 22.3.1.7.7
Parent bin: Vesicle trafficking > post-Golgi trafficking > clathrin coated vesicle (CCV) machinery > TPLATE cargo co-adaptor complex

Genes assigned to this bin (2):
- Atru.chr13.112
- Atru.chr3.124
